# Histidine metabolism - Cronobacter sakazakii ES15
KEGG pathway csk00340
Organism: Cronobacter sakazakii ES15 (Prokaryotes > Bacteria > Enterobacteria > Cronobacter)
Projected from a reference pathway through KEGG orthologs, so not all of it need apply to this organism.
Class: Metabolism > Amino acid metabolism

[Histidine biosynthesis, PRPP => histidine (module M00026, complete in this genome)]
1. 5-Phospho-alpha-D-ribose 1-diphosphate <=> 1-(5-Phospho-D-ribosyl)-ATP. 1-(5-Phospho-D-ribosyl)-ATP + Diphosphate <=> ATP + 5-Phospho-alpha-D-ribose 1-diphosphate (R01071, EC 2.4.2.17). Catalysed by ATP phosphoribosyltransferase: hisG (ES15_1437).
2. 1-(5-Phospho-D-ribosyl)-ATP => Phosphoribosyl-AMP. 1-(5-Phospho-D-ribosyl)-ATP + H2O <=> Phosphoribosyl-AMP + Diphosphate (R04035, EC 3.6.1.31). Catalysed by phosphoribosyl-AMP cyclohydrolase / phosphoribosyl-ATP pyrophosphohydrolase: hisE (ES15_1430).
3. Phosphoribosyl-AMP => 5-(5-Phospho-D-ribosylaminoformimino)-1-(5-phosphoribosyl)-imidazole-4-carboxamide. Phosphoribosyl-AMP + H2O <=> 5-(5-Phospho-D-ribosylaminoformimino)-1-(5-phosphoribosyl)-imidazole-4-carboxamide (R04037, EC 3.5.4.19). Catalysed by phosphoribosyl-AMP cyclohydrolase / phosphoribosyl-ATP pyrophosphohydrolase: hisE.
4. 5-(5-Phospho-D-ribosylaminoformimino)-1-(5-phosphoribosyl)-imidazole-4-carboxamide <=> N-(5'-Phospho-D-1'-ribulosylformimino)-5-amino-1-(5''-phospho-D-ribosyl)-4-imidazolecarboxamide (R04640, EC 5.3.1.16). Catalysed by phosphoribosylformimino-5-aminoimidazole carboxamide ribotide isomerase: hisA (ES15_1432).
5. N-(5'-Phospho-D-1'-ribulosylformimino)-5-amino-1-(5''-phospho-D-ribosyl)-4-imidazolecarboxamide => D-erythro-1-(Imidazol-4-yl)glycerol 3-phosphate. N-(5'-Phospho-D-1'-ribulosylformimino)-5-amino-1-(5''-phospho-D-ribosyl)-4-imidazolecarboxamide + L-Glutamine <=> D-erythro-1-(Imidazol-4-yl)glycerol 3-phosphate + 1-(5'-Phosphoribosyl)-5-amino-4-imidazolecarboxamide + L-Glutamate (R04558, EC 4.3.2.10). Catalysed by imidazole glycerol-phosphate synthase subunit HisF: hisF (ES15_1431); imidazole glycerol-phosphate synthase subunit HisH: hisH (ES15_1433).
6. D-erythro-1-(Imidazol-4-yl)glycerol 3-phosphate => 3-(Imidazol-4-yl)-2-oxopropyl phosphate. D-erythro-1-(Imidazol-4-yl)glycerol 3-phosphate <=> 3-(Imidazol-4-yl)-2-oxopropyl phosphate + H2O (R03457, EC 4.2.1.19). Catalysed by imidazoleglycerol-phosphate dehydratase / histidinol-phosphatase: hisB (ES15_1434).
7. 3-(Imidazol-4-yl)-2-oxopropyl phosphate <=> L-Histidinol phosphate. L-Histidinol phosphate + 2-Oxoglutarate <=> 3-(Imidazol-4-yl)-2-oxopropyl phosphate + L-Glutamate (R03243, EC 2.6.1.9). Catalysed by histidinol-phosphate aminotransferase: hisC (ES15_1435).
8. L-Histidinol phosphate => L-Histidinol. L-Histidinol phosphate + H2O <=> L-Histidinol + Orthophosphate (R03013, EC 3.1.3.15). Catalysed by imidazoleglycerol-phosphate dehydratase / histidinol-phosphatase: hisB.
9. L-Histidinol => L-Histidinal. L-Histidinol + NAD+ <=> L-Histidinal + NADH + H+ (R03012, EC 1.1.1.23). Catalysed by histidinol dehydrogenase: hisD (ES15_1436).
10. L-Histidinal => L-Histidine. L-Histidinal + H2O + NAD+ <=> L-Histidine + NADH + H+ (R01163, EC 1.1.1.23). Catalysed by histidinol dehydrogenase: hisD.

[Further reactions]
* L-Glutamate + L-Cysteine => gamma-L-Glutamyl-L-cysteine. ATP + L-Glutamate + L-Cysteine <=> ADP + Orthophosphate + gamma-L-Glutamyl-L-cysteine (R00894, EC 6.3.2.2). Catalysed by glutamate---cysteine ligase: gshA (ES15_0831).

[Compounds on the reference map, across all species]
L-Glutamate; 2-Oxoglutarate; L-Aspartate; 5-Phospho-alpha-D-ribose 1-diphosphate; L-Histidine; Carnosine; Histamine; N-Formimino-L-glutamate; Urocanate; L-Histidinol; N-Formyl-L-aspartate; N-Formyl-L-glutamate; L-Histidinol phosphate; N(pi)-Methyl-L-histidine; beta-Alanyl-N(pi)-methyl-L-histidine; 3-(Imidazol-4-yl)-2-oxopropyl phosphate; L-Histidinal; 1-(5-Phospho-D-ribosyl)-ATP; Phosphoribosyl-AMP; Imidazole-4-acetate; Imidazol-5-yl-pyruvate; N-Formimino-L-aspartate; 4-Imidazolone-5-propanoate; 1-(5-Phosphoribosyl)imidazole-4-acetate; D-erythro-1-(Imidazol-4-yl)glycerol 3-phosphate; 1-(5'-Phosphoribosyl)-5-amino-4-imidazolecarboxamide; 5-(5-Phospho-D-ribosylaminoformimino)-1-(5-phosphoribosyl)-imidazole-4-carboxamide; N-(5'-Phospho-D-1'-ribulosylformimino)-5-amino-1-(5''-phospho-D-ribosyl)-4-imidazolecarboxamide; N-Methylhistamine; Imidazole-4-acetaldehyde; (1-Ribosylimidazole)-4-acetate; 4-Imidazolone-5-acetate; 4-(beta-Acetylaminoethyl)imidazole; Hydantoin-5-propionate; Imidazole lactate; Ergothioneine; Thiourocanic acid; 4-Oxoglutaramate; Hercynine; Methylimidazole acetaldehyde; Methylimidazoleacetic acid; N-Carbamyl-L-glutamate; Isoglutamine; Formylisoglutamine; Dihydrourocanate; S-(Hercyn-2-yl)-L-cysteine S-oxide; gamma-L-Glutamyl-S-(hercyn-2-yl)-L-cysteine S-oxide

[Modules complete in this genome]
* Histidine biosynthesis, PRPP => histidine (M00026)

[Related pathways]
* Pentose phosphate pathway; Purine metabolism; Alanine, aspartate and glutamate metabolism
